# RNA biosynthesis > RNA polymerase II-dependent transcription > transcription co-activation > MEDIATOR complex > other components > component MED25

Organism: Miscanthus sinensis
Source: MapMan bin assignment (PLAZA 5.0)

Genes assigned to this bin (5):
Misin03G136400, Misin04G153400, Misin08G033300, MisinT204200, MisinT259200

Identifier: 15.3.4.4.5.1
Parent bin: RNA biosynthesis > RNA polymerase II-dependent transcription > transcription co-activation > MEDIATOR complex > other components
